Organism: Clostridium cadaveris. Proteins placed by automatic annotation (unreviewed entries).

Sub-pathway: D-glyceraldehyde 3-phosphate and glycerone phosphate from D-glucose
Step 2 of 4: glucose-6-phosphate isomerase (EC 5.3.1.9). Genes: pgi (SAMN04487885_10978, A0A1I2L8V1)
  alpha-D-glucose 6-phosphate = beta-D-fructose 6-phosphate [RHEA:11816]
Step 3 of 4: diphosphate--fructose-6-phosphate 1-phosphotransferase (EC 2.7.1.90). Genes: pfp (SAMN04487885_105126, A0A1I2KJT4)
  beta-D-fructose 6-phosphate + diphosphate = beta-D-fructose 1,6-bisphosphate + phosphate + H(+) [RHEA:13613]
Step 3 of 4: 6-phosphofructokinase (EC 2.7.1.11). Genes: pfkA (SAMN04487885_10468, A0A1I2K1X4)
  beta-D-fructose 6-phosphate + ATP = beta-D-fructose 1,6-bisphosphate + ADP + H(+) [RHEA:16109]

Sub-pathway: D-glyceraldehyde 3-phosphate from glycerone phosphate
Step 1 of 1: triose-phosphate isomerase (EC 5.3.1.1). Genes: tpi (Q64G19), tpiA (SAMN04487885_10542, A0A1I2KG61)
  D-glyceraldehyde 3-phosphate = dihydroxyacetone phosphate [RHEA:18585]

Sub-pathway: pyruvate from D-glyceraldehyde 3-phosphate
Step 2 of 5: phosphoglycerate kinase (EC 2.7.2.3). Genes: pgk (SAMN04487885_10543, A0A1I2KAV3)
  (2R)-3-phosphoglycerate + ATP = (2R)-3-phospho-glyceroyl phosphate + ADP [RHEA:14801]
Step 3 of 5: phosphoglycerate mutase (2,3-diphosphoglycerate-dependent) (EC 5.4.2.11); phosphoglycerate mutase (2,3-diphosphoglycerate-independent) (EC 5.4.2.12). Genes: gpmI (SAMN04487885_10541, A0A1I2KAY7)
  (2R)-2-phosphoglycerate = (2R)-3-phosphoglycerate [RHEA:15901]
Step 4 of 5: phosphopyruvate hydratase (EC 4.2.1.11). Genes: eno (SAMN04487885_10540, A0A1I2KCX2)
  (2R)-2-phosphoglycerate = phosphoenolpyruvate + H2O [RHEA:10164]
Step 5 of 5: pyruvate kinase (EC 2.7.1.40). Genes: SAMN04487885_10469 (A0A1I2K1Y5), SAMN04487885_1264 (A0A1I2P2Z4)
  pyruvate + ATP = phosphoenolpyruvate + ADP + H(+) [RHEA:18157]

Not placed at a step:
Other members. Genes: SAMN04487885_102104 (A0A1I2JIF3), SAMN04487885_102103 (A0A1I2JNR9)

Pathway: glycolysis (carbohydrate degradation) in Clostridium cadaveris.
